Organism: Acetobacter persici. Proteins placed by automatic annotation (unreviewed entries).

Member: 3-deoxy-8-phosphooctulonate synthase (EC 2.5.1.55). Genes: kdsA (DmAi_06200, A0A6V8I524)
  D-arabinose 5-phosphate + phosphoenolpyruvate + H2O = 3-deoxy-alpha-D-manno-2-octulosonate-8-phosphate + phosphate [RHEA:14053]

Pathway: lipopolysaccharide biosynthesis (bacterial outer membrane biogenesis) in Acetobacter persici.
